Isopentenyl diphosphate biosynthesis via DXP pathway in Streptomyces genisteinicus

Class: Isoprenoid biosynthesis. Proteins placed by automatic annotation (unreviewed entries).

Sub-pathway: isopentenyl diphosphate from 1-deoxy-D-xylulose 5-phosphate
Step 1 of 6: 1-deoxy-D-xylulose-5-phosphate reductoisomerase (EC 1.1.1.267). Genes: dxr (IAG43_23440, A0A7H0HYH5)
  2-C-methyl-D-erythritol 4-phosphate + NADP(+) = 1-deoxy-D-xylulose 5-phosphate + NADPH + H(+) [RHEA:13717]
Step 2 of 6: 2-C-methyl-D-erythritol 4-phosphate cytidylyltransferase (EC 2.7.7.60). Genes: ispD (IAG43_10235, A0A7H0HRW1), ispD (IAG43_14170, A0A7H0HTU5)
  2-C-methyl-D-erythritol 4-phosphate + CTP + H(+) = 4-CDP-2-C-methyl-D-erythritol + diphosphate [RHEA:13429]
Step 3 of 6: 4-(cytidine 5'-diphospho)-2-C-methyl-D-erythritol kinase (EC 2.7.1.148). Genes: ispE (IAG43_12820, A0A7H0HT66)
  4-CDP-2-C-methyl-D-erythritol + ATP = 4-CDP-2-C-methyl-D-erythritol 2-phosphate + ADP + H(+) [RHEA:18437]
Step 4 of 6: 2-C-methyl-D-erythritol 2,4-cyclodiphosphate synthase (EC 4.6.1.12). Genes: ispF (IAG43_14165, A0A7H0HTU4)
  4-CDP-2-C-methyl-D-erythritol 2-phosphate = 2-C-methyl-D-erythritol 2,4-cyclic diphosphate + CMP [RHEA:23864]
Step 5 of 6: (E)-4-hydroxy-3-methylbut-2-enyl-diphosphate synthase (flavodoxin) (EC 1.17.7.3). Genes: ispG (IAG43_23450, A0A7H0HYH7)
  (2E)-4-hydroxy-3-methylbut-2-enyl diphosphate + oxidized [flavodoxin] + H2O + 2 H(+) = 2-C-methyl-D-erythritol 2,4-cyclic diphosphate + reduced [flavodoxin] [RHEA:43604]
Step 6 of 6: 4-hydroxy-3-methylbut-2-enyl diphosphate reductase (EC 1.17.7.4). Genes: ispH (IAG43_20615, A0A7H0HX19), ispH (IAG43_27165, A0A7H0I0D4)
  isopentenyl diphosphate + 2 oxidized [2Fe-2S]-[ferredoxin] + H2O = (2E)-4-hydroxy-3-methylbut-2-enyl diphosphate + 2 reduced [2Fe-2S]-[ferredoxin] + 2 H(+) [RHEA:24488]
  dimethylallyl diphosphate + 2 oxidized [2Fe-2S]-[ferredoxin] + H2O = (2E)-4-hydroxy-3-methylbut-2-enyl diphosphate + 2 reduced [2Fe-2S]-[ferredoxin] + 2 H(+) [RHEA:24825]
